# Cellular respiration > oxidative phosphorylation > cytochrome c > CCM cytochrome c maturation system (system I) > CcmABC complex > integral membrane component CcmB

Organism: Zea mays
Source: MapMan bin assignment (MapMan store resource 537)

Genes assigned to this bin (2):
- q6r9c7
- grmzm5g889905

Identifier: 2.4.4.2.1.2
Parent bin: Cellular respiration > oxidative phosphorylation > cytochrome c > CCM cytochrome c maturation system (system I) > CcmABC complex
